Organism: Pseudomonas simiae. Proteins placed by automatic annotation (unreviewed entries).

Sub-pathway: D-glycero-alpha-D-manno-heptose 7-phosphate and D-glycero-beta-D-manno-heptose 7-phosphate from sedoheptulose 7-phosphate
Step 1 of 1: D-sedoheptulose-7-phosphate isomerase (EC 5.3.1.28). Genes: gmhA (PS417_04575, A0A1N7U773)
  2 D-sedoheptulose 7-phosphate = D-glycero-alpha-D-manno-heptose 7-phosphate + D-glycero-beta-D-manno-heptose 7-phosphate [RHEA:27489]

Pathway: D-glycero-D-manno-heptose 7-phosphate biosynthesis (carbohydrate biosynthesis) in Pseudomonas simiae.
